Organism: Allium sativum
Source: MapMan bin assignment (PLAZA 5.0)

Genes assigned to this bin (2):
- Asa6G01496
- Asa6G01510

MapMan bin: Photosynthesis > photophosphorylation > linear electron flow > ferredoxin-NADP reductase (FNR) activity > FNR membrane-tethering > FNR-recruitment protein (TROL)
Identifier: 1.1.5.2.2.1
Parent bin: Photosynthesis > photophosphorylation > linear electron flow > ferredoxin-NADP reductase (FNR) activity > FNR membrane-tethering
